# Cationic antimicrobial peptide (CAMP) resistance - Xanthomonas theicola
KEGG pathway xth01503
Organism: Xanthomonas theicola (Prokaryotes > Bacteria > other Gammaproteobacteria > Xanthomonas)
Projected from a reference pathway through KEGG orthologs, so not all of it need apply to this organism.
Only part of this genome's gene assignments is listed here.
Class: Human Diseases > Drug resistance: antimicrobial

[Interactions and regulation (reference wiring, genes placed by orthology)]
- Key: -> activation, -| inhibition, => induced expression, =| repressed expression, --- binding, -+- dissociation, ..> indirect effect, -/- lost interaction, ... state change.
- C18G peptide -> G4Q83_17695 [phoQ]
- G4Q83_17695 [phoQ] -> G4Q83_17700 [phoP]
- G4Q83_04545 [acrA] group (G4Q83_04545 [acrA], G4Q83_08305 [acrA], G4Q83_08920 [acrA], G4Q83_09670 [acrA], G4Q83_10375 [acrA]) --- G4Q83_04540 [acrB] group (G4Q83_04540 [acrB], G4Q83_08925 [acrB], G4Q83_09675 [acrB], G4Q83_10380 [acrB])
- the complex of G4Q83_04545 [acrA] group + G4Q83_04540 [acrB] group --- G4Q83_03305 [tolC]
- lpxA -> KDO2-lipid A

[Genes]
- lpxA (G4Q83_13440): acyl-ACP--UDP-N-acetylglucosamine O-acyltransferase [K00677; EC 2.3.1.129]
- G4Q83_11245: AMIN domain-containing protein [K01448; EC 3.5.1.28]
- G4Q83_04545: efflux RND transporter periplasmic adaptor subunit [K03585]
- G4Q83_08305: efflux RND transporter periplasmic adaptor subunit [K03585]
- G4Q83_08920: efflux RND transporter periplasmic adaptor subunit [K03585]
- G4Q83_09670: efflux RND transporter periplasmic adaptor subunit [K03585]
- G4Q83_10375: efflux RND transporter periplasmic adaptor subunit [K03585]
- G4Q83_19480: thiol:disulfide interchange protein DsbA/DsbL [K03673; EC 1.8.4.15]
- G4Q83_19485: thiol:disulfide interchange protein DsbA/DsbL [K03673; EC 1.8.4.15]
- G4Q83_00825: phosphoethanolamine transferase [K03760; EC 2.7.8.43]
- G4Q83_08415: DegQ family serine endoprotease [K04771; EC 3.4.21.107]
- G4Q83_17695: sensor histidine kinase [K07637; EC 2.7.13.3]
- G4Q83_17700: response regulator transcription factor [K07660]
- G4Q83_03305: TolC family outer membrane protein [K12340]
- mprF (G4Q83_11875): bifunctional lysylphosphatidylglycerol flippase/synthetase MprF [K14205; EC 2.3.2.3]
- G4Q83_04540: efflux RND transporter permease subunit [K18138]
- G4Q83_08925: efflux RND transporter permease subunit [K18138]
- G4Q83_09675: efflux RND transporter permease subunit [K18138]
- G4Q83_10380: multidrug efflux RND transporter permease subunit [K18138]
